L-threonine biosynthesis in Saccharomonospora amisosensis

Class: Amino-acid biosynthesis. Proteins placed by automatic annotation (unreviewed entries).

Sub-pathway: L-threonine from L-aspartate
Step 1 of 5: aspartate kinase (EC 2.7.2.4). Genes: FHU38_000350 (A0A7X5UL45)
  L-aspartate + ATP = 4-phospho-L-aspartate + ADP [RHEA:23776]
Step 3 of 5: homoserine dehydrogenase (EC 1.1.1.3). Genes: FHU38_001212 (A0A7X5ZPJ8)
  L-homoserine + NAD(+) = L-aspartate 4-semialdehyde + NADH + H(+) [RHEA:15757]
  L-homoserine + NADP(+) = L-aspartate 4-semialdehyde + NADPH + H(+) [RHEA:15761]
Step 4 of 5: homoserine kinase (EC 2.7.1.39). Genes: thrB (FHU38_001214, A0A7X5ZQ16)
  L-homoserine + ATP = O-phospho-L-homoserine + ADP + H(+) [RHEA:13985]
Step 5 of 5: threonine synthase (EC 4.2.3.1). Genes: FHU38_001213 (A0A7X5ZPM2)
  O-phospho-L-homoserine + H2O = L-threonine + phosphate [RHEA:10840]
